Glycerolipid metabolism in Jeotgalibacillus malaysiensis D5
Subsystem of EMBL GEMs Jeotgalibacillus malaysiensis D5, a genome-scale metabolic model of Jeotgalibacillus malaysiensis D5. It holds 3 reactions and 4 genes.
The model file names no subsystems; reactions are grouped by the subsystem or pathway that their identifiers have in BiGG, VMH, KEGG or MetaCyc, so a group may be only a fragment of its pathway.

reaction | equation | compartment | EC | gene rule | PMID
Alcohol dehydrogenase  glycerol  NADP | D-Glyceraldehyde + H+ + NADPH → Glycerol + NADP+ | cytosol | 1.1.1.72 | WP_039809505.1 or WP_039811098.1 | -
Dihydroxyacetone kinase | ATP + Dihydroxyacetone → ADP + Dihydroxyacetone phosphate + H+ | cytosol | 2.7.1.29 | WP_082028994.1 | -
D-Glyceraldehyde dehydrogenase | D-Glyceraldehyde + H2O + NAD+ → (R)-Glycerate + 2 H+ + NADH | cytosol | 1.2.1.3 | WP_039809031.1 | -